Organism: Dyadobacter flavalbus. Proteins placed by automatic annotation (unreviewed entries).

Sub-pathway: N(2)-acetyl-L-ornithine from L-glutamate
Step 2 of 4: acetylglutamate kinase (EC 2.7.2.8). Genes: argB (FEM33_06880, A0A5M8R0W6)
  N-acetyl-L-glutamate + ATP = N-acetyl-L-glutamyl 5-phosphate + ADP [RHEA:14629]
Step 3 of 4: N-acetyl-gamma-glutamyl-phosphate reductase (EC 1.2.1.38). Genes: argC (FEM33_08260, A0A5M8QZT9)
  N-acetyl-L-glutamate 5-semialdehyde + phosphate + NADP(+) = N-acetyl-L-glutamyl 5-phosphate + NADPH + H(+) [RHEA:21588]

Sub-pathway: carbamoyl phosphate from bicarbonate
Step 1 of 1: carbamoyl-phosphate synthase (glutamine-hydrolyzing) (EC 6.3.5.5). Genes: carA (FEM33_08025, A0A5M8R265)
  hydrogencarbonate + L-glutamine + 2 ATP + H2O = carbamoyl phosphate + L-glutamate + 2 ADP + phosphate + 2 H(+) [RHEA:18633]
  L-glutamine + H2O = L-glutamate + NH4(+) [RHEA:15889]

Sub-pathway: L-arginine from L-ornithine and carbamoyl phosphate
Step 3 of 3: argininosuccinate lyase (EC 4.3.2.1). Genes: argH (FEM33_06925, A0A5M8R2D1)
  2-(N(omega)-L-arginino)succinate = fumarate + L-arginine [RHEA:24020]

Not placed at a step:
Member: N-succinylornithine carbamoyltransferase (EC 2.1.3.11). Genes: argF' (FEM33_08250, A0A5M8QYU3)
  N(2)-succinyl-L-ornithine + carbamoyl phosphate = N(2)-succinyl-L-citrulline + phosphate + H(+) [RHEA:25884]
Other members. Genes: FEM33_08265 (A0A5M8QYT4)

Pathway: L-arginine biosynthesis (amino-acid biosynthesis) in Dyadobacter flavalbus.
